5-phospho-alpha-D-ribose 1-diphosphate biosynthesis in Necator americanus

Class: Metabolic intermediate biosynthesis. Proteins placed by automatic annotation (unreviewed entries).

Other members. Genes: NECAME_16203 (W2TX49)
